MapMan bin: Multi-process regulation > calcium-dependent signalling > SnRK2-interacting calcium sensor activities > SRC1-clade calcium sensor
Species: Punica granatum
Database: MapMan bin assignment (PLAZA 5.0)
Identifier: 27.7.3.3
Parent bin: Multi-process regulation > calcium-dependent signalling > SnRK2-interacting calcium sensor activities

Genes assigned to this bin (2):
- PGR142G1780
- PGR142G3159
